5-phospho-alpha-D-ribose 1-diphosphate biosynthesis in Litorilituus sediminis

Class: Metabolic intermediate biosynthesis. Proteins placed by automatic annotation (unreviewed entries).

Sub-pathway: 5-phospho-alpha-D-ribose 1-diphosphate from D-ribose 5-phosphate (route I)
Step 1 of 1: ribose-phosphate diphosphokinase (EC 2.7.6.1). Genes: prs (EMK97_18470, A0A4P6P808)
  D-ribose 5-phosphate + ATP = 5-phospho-alpha-D-ribose 1-diphosphate + AMP + H(+) [RHEA:15609]

Not placed at a step:
Member: phosphopentomutase (EC 5.4.2.7). Genes: deoB (EMK97_04275, A0A4P6P6D9)
  alpha-D-ribose 1-phosphate = D-ribose 5-phosphate [RHEA:18793]
  2-deoxy-alpha-D-ribose 1-phosphate = 2-deoxy-D-ribose 5-phosphate [RHEA:27658]
